Nucleotide metabolism > deoxynucleotides > catabolism
Medicago truncatula, MapMan bin assignment (PLAZA 5.0)

Identifier: 6.3.3
Parent bin: Nucleotide metabolism > deoxynucleotides
Child terms with annotated genes: Nucleotide metabolism > deoxynucleotides > catabolism > dCMP deaminase (3); Nucleotide metabolism > deoxynucleotides > catabolism > deoxyuridine triphosphatase (DUT) (1); Nucleotide metabolism > deoxynucleotides > catabolism > deoxyguanidine triphosphatase (VEN4) (2)

Nucleotide metabolism > deoxynucleotides > catabolism > dCMP deaminase (3):
- Medtr4g057655
- Medtr4g071665
- Medtr4g103300

Nucleotide metabolism > deoxynucleotides > catabolism > deoxyuridine triphosphatase (DUT) (1):
- Medtr3g063110

Nucleotide metabolism > deoxynucleotides > catabolism > deoxyguanidine triphosphatase (VEN4) (2):
- Medtr6g007210
- Medtr5g034420
